Homologous recombination - Mycoplasma haemocanis
KEGG pathway mhe03440
Organism: Mycoplasma haemocanis (Prokaryotes > Bacteria > Mycoplasmatota > Mycoplasma)
Genes are placed on KEGG's reference pathway by orthology. The organism may not use every step.
Only part of this genome's gene assignments is listed here.
Class: Genetic Information Processing > Replication and repair

Homologous recombination (HR) is essential for the accurate repair of DNA double-strand breaks (DSBs), potentially lethal lesions. HR takes place in the late S-G2 phase of the cell cycle and involves the generation of a single-stranded region of DNA, followed by strand invasion, formation of a Holliday junction, DNA synthesis using the intact strand as a template, branch migration and resolution. It is investigated that RecA/Rad51 family proteins play a central role. The breast cancer susceptibility protein Brca2 and the RecQ helicase BLM (Bloom syndrome mutated) are tumor suppressors that maintain genome integrity, at least in part, through HR.

[Genes]
  dnaB (MHC_00090): replicative DNA helicase, DnaB [K02314; EC 5.6.2.3]
  dnaG (MHC_02655): DNA primase [K02316; EC 2.7.7.101]
  dnaE (MHC_00350): DNA polymerase III, alpha subunit [K02337; EC 2.7.7.7]
  dnaN (MHC_00010): DNA polymerase III beta subunit [K02338; EC 2.7.7.7]
  dnaX (MHC_00335): DNA polymerase III, subunit gamma and tau [K02343; EC 2.7.7.7]
  ssb (MHC_00080): single-stranded DNA-binding family protein [K03111]
  recA (MHC_00140): Recombinase A [K03553]
  polC2 (MHC_00670): DNA polymerase III, PolC [K03763; EC 2.7.7.7]
